# Protein homeostasis > ubiquitin-proteasome system > ubiquitin-fold protein conjugation > ubiquitin conjugation (ubiquitylation) > ubiquitin-ligase E3 activities > RBR-type E3 ligase activities > E3 ubiquitin ligase (RBR-Helicase)

Organism: Pisum sativum
Source: MapMan bin assignment (PLAZA 5.0)

Genes assigned to this bin (2):
- Psat0s1386g0040
- Psat1g084000

Identifier: 19.2.2.1.4.4.3
Parent bin: Protein homeostasis > ubiquitin-proteasome system > ubiquitin-fold protein conjugation > ubiquitin conjugation (ubiquitylation) > ubiquitin-ligase E3 activities > RBR-type E3 ligase activities
